2-deoxy-D-ribose 1-phosphate degradation in Absidia glauca

Class: Carbohydrate degradation. Proteins placed by automatic annotation (unreviewed entries).

Sub-pathway: D-glyceraldehyde 3-phosphate and acetaldehyde from 2-deoxy-alpha-D-ribose 1-phosphate
Step 2 of 2: deoxyribose-phosphate aldolase (EC 4.1.2.4). Genes: ABSGL_12850.1 scaffold 13518 (A0A163MPA6)
  2-deoxy-D-ribose 5-phosphate = D-glyceraldehyde 3-phosphate + acetaldehyde [RHEA:12821]
